MapMan bin: Secondary metabolism > terpenoids > carotenoid biosynthesis > apocarotenoids > zaxinone synthase (ZAS)
Species: Anthoceros agrestis
Database: MapMan bin assignment (PLAZA 5.0)
Identifier: 9.1.6.3.3
Parent bin: Secondary metabolism > terpenoids > carotenoid biosynthesis > apocarotenoids

Genes assigned to this bin (4):
- AagrBONN_evm.TU.Sc2ySwM_117.3901
- AagrBONN_evm.TU.Sc2ySwM_344.3717
- AagrBONN_evm.TU.Sc2ySwM_344.3718
- AagrBONN_evm.TU.Sc2ySwM_344.3719
